Threonine and Lysine Metabolism in Endozoicomonas numazuensis DSM 25634
Subsystem of EMBL GEMs Endozoicomonas numazuensis DSM 25634, a genome-scale metabolic model of Endozoicomonas numazuensis DSM 25634. It holds 11 reactions and 15 genes.
The model file names no subsystems; reactions are grouped by the subsystem or pathway that their identifiers have in BiGG, VMH, KEGG or MetaCyc, so a group may be only a fragment of its pathway.

1. Aspartate-semialdehyde dehydrogenase (ASAD), EC 1.2.1.11
   L-Aspartate 4-semialdehyde + Nicotinamide adenine dinucleotide phosphate + Phosphate <-> 4-Phospho-L-aspartate + H+ + Nicotinamide adenine dinucleotide phosphate - reduced  (cytosol)
   Genes: WP_034842254.1 or WP_034842511.1

2. Aspartate kinase (ASPK), EC 2.7.2.4
   L-Aspartate + ATP <-> 4-Phospho-L-aspartate + ADP  (cytosol)
   Genes: WP_034834647.1

3. L-allo-threonine dehydrogenase (ATHRDHr), EC 1.1.1.381
   L-Allo-threonine + Nicotinamide adenine dinucleotide phosphate <-> L-2-Amino-3-oxobutanoate + H+ + Nicotinamide adenine dinucleotide phosphate - reduced  (cytosol)
   Genes: WP_034835189.1 or WP_034839447.1

4. Dihydrodipicolinate synthase (DHDPS)
   L-Aspartate 4-semialdehyde + Pyruvate -> 2,3-Dihydrodipicolinate + H+ + 2 H2O  (cytosol)
   Genes: WP_034838672.1

5. Dihydrodipicolinate reductase (NADPH) (DHDPRy), EC 1.3.1.26
   2,3-Dihydrodipicolinate + H+ + Nicotinamide adenine dinucleotide phosphate - reduced -> Nicotinamide adenine dinucleotide phosphate + 2,3,4,5-Tetrahydrodipicolinate  (cytosol)
   Genes: WP_034839035.1

6. Tetrahydrodipicolinate succinylase (THDPS), EC 2.3.1.117
   H2O + Succinyl-CoA + 2,3,4,5-Tetrahydrodipicolinate -> Coenzyme A + N-Succinyl-2-L-amino-6-oxoheptanedioate  (cytosol)
   Genes: WP_034833483.1 or WP_034840821.1

7. Succinyldiaminopimelate transaminase (SDPTA), EC 2.6.1.17
   2-Oxoglutarate + N-Succinyl-LL-2,6-diaminoheptanedioate <-> L-Glutamate + N-Succinyl-2-L-amino-6-oxoheptanedioate  (cytosol)
   Genes: WP_034832799.1

8. Succinyl-diaminopimelate desuccinylase (SDPDS), EC 3.5.1.18
   H2O + N-Succinyl-LL-2,6-diaminoheptanedioate -> LL-2,6-Diaminoheptanedioate + Succinate  (cytosol)
   Genes: WP_034833415.1

9. Diaminopimelate epimerase (DAPE), EC 5.1.1.7
   LL-2,6-Diaminoheptanedioate <-> Meso-2,6-Diaminoheptanedioate  (cytosol)
   Genes: WP_034840072.1

10. Diaminopimelate decarboxylase (DAPDC), EC 4.1.1.20
   Meso-2,6-Diaminoheptanedioate + H+ -> CO2 + L-Lysine  (cytosol)
   Genes: WP_034835482.1 or WP_034840070.1

11. Threonine synthase (THRS), EC 4.2.3.1
   H2O + O-Phospho-L-homoserine -> Phosphate + L-Threonine  (cytosol)
   Genes: WP_034835074.1